# Vesicle trafficking > post-Golgi trafficking > clathrin coated vesicle (CCV) machinery > AP-3 cargo adaptor complex > large subunit beta (AP3B)

Organism: Spirodela polyrhiza
Source: MapMan bin assignment (PLAZA 5.0)

Genes assigned to this bin (1):
- Spipo23G0016500

Identifier: 22.3.1.4.2
Parent bin: Vesicle trafficking > post-Golgi trafficking > clathrin coated vesicle (CCV) machinery > AP-3 cargo adaptor complex
